Prephenate biosynthesis in Roseimicrobium gellanilyticum

Class: Metabolic intermediate biosynthesis. Proteins placed by automatic annotation (unreviewed entries).

Sub-pathway: prephenate from chorismate
Step 1 of 1: chorismate mutase (EC 5.4.99.5); prephenate dehydratase (EC 4.2.1.51). Genes: DES53_10157 (A0A366HTU4)
  chorismate = prephenate [RHEA:13897]
  prephenate + H(+) = 3-phenylpyruvate + CO2 + H2O [RHEA:21648]
